A KEGG organism pathway
Organism: Flavobacterium crocinum (Prokaryotes > Bacteria > Bacteroidota > Flavobacterium)
Derived from the reference map by orthology, which does not show that the pathway is active here.

Reaction sequence 1
(1) Acetyl-CoA + Oxaloacetate <=> Citrate. Citrate + CoA <=> Acetyl-CoA + H2O + Oxaloacetate (R00351, EC 2.3.3.1). Catalysed by citrate synthase: gltA (HYN56_01905).
(2) Citrate <=> Isocitrate. Citrate <=> cis-Aconitate + H2O (R01325, EC 4.2.1.3). Catalysed by aconitate hydratase 2 / 2-methylisocitrate dehydratase: HYN56_10555; aconitate hydratase A / 2-methylisocitrate dehydratase: HYN56_10560, acnA (HYN56_16670). Then: Isocitrate <=> cis-Aconitate + H2O (R01900, EC 4.2.1.3). Catalysed by aconitate hydratase 2 / 2-methylisocitrate dehydratase: HYN56_10555; aconitate hydratase A / 2-methylisocitrate dehydratase: HYN56_10560, acnA. Alternatively: Citrate <=> Isocitrate (R01324, EC 4.2.1.3). Catalysed by aconitate hydratase 2 / 2-methylisocitrate dehydratase: HYN56_10555; aconitate hydratase A / 2-methylisocitrate dehydratase: HYN56_10560, acnA.
(3) Isocitrate => 2-Oxoglutarate. Isocitrate + NADP+ <=> Oxalosuccinate + NADPH + H+ (R01899, EC 1.1.1.42). Catalysed by isocitrate dehydrogenase: HYN56_12070. Then: Oxalosuccinate <=> 2-Oxoglutarate + CO2 (R00268, EC 1.1.1.42). Catalysed by isocitrate dehydrogenase: HYN56_12070. Alternatively: Isocitrate + NADP+ <=> 2-Oxoglutarate + CO2 + NADPH + H+ (R00267, EC 1.1.1.42). Catalysed by isocitrate dehydrogenase: HYN56_12070.
(4) 2-Oxoglutarate + Enzyme N6-(lipoyl)lysine => [Dihydrolipoyllysine-residue succinyltransferase] S-succinyldihydrolipoyllysine. 2-Oxoglutarate + Thiamin diphosphate <=> 3-Carboxy-1-hydroxypropyl-ThPP + CO2 (R00621, EC 1.2.4.2). Catalysed by 2-oxoglutarate dehydrogenase E1 component: HYN56_06345. Then: 3-Carboxy-1-hydroxypropyl-ThPP + Enzyme N6-(lipoyl)lysine <=> [Dihydrolipoyllysine-residue succinyltransferase] S-succinyldihydrolipoyllysine + Thiamin diphosphate (R03316, EC 1.2.4.2). Catalysed by 2-oxoglutarate dehydrogenase E1 component: HYN56_06345. Alternatively: 2-Oxoglutarate + Enzyme N6-(lipoyl)lysine <=> [Dihydrolipoyllysine-residue succinyltransferase] S-succinyldihydrolipoyllysine + CO2 (R01700, EC 1.2.4.2). Catalysed by 2-oxoglutarate dehydrogenase E1 component: HYN56_06345.
(5) [Dihydrolipoyllysine-residue succinyltransferase] S-succinyldihydrolipoyllysine <=> Succinyl-CoA + Enzyme N6-(dihydrolipoyl)lysine. Succinyl-CoA + Enzyme N6-(dihydrolipoyl)lysine <=> CoA + [Dihydrolipoyllysine-residue succinyltransferase] S-succinyldihydrolipoyllysine (R02570, EC 2.3.1.61). Catalysed by 2-oxoglutarate dehydrogenase E2 component (dihydrolipoamide succinyltransferase): HYN56_06340, HYN56_24585.
(6) Enzyme N6-(dihydrolipoyl)lysine <=> Enzyme N6-(lipoyl)lysine. Enzyme N6-(dihydrolipoyl)lysine + NAD+ <=> Enzyme N6-(lipoyl)lysine + NADH + H+ (R07618, EC 1.8.1.4). Catalysed by dihydrolipoyl dehydrogenase: lpdA (HYN56_11800), lpdA (HYN56_22875).
(7) Succinyl-CoA <=> Succinate. ATP + Succinate + CoA <=> ADP + Orthophosphate + Succinyl-CoA (R00405, EC 6.2.1.5). Catalysed by succinyl-CoA synthetase alpha subunit: HYN56_17655; succinyl-CoA synthetase beta subunit: HYN56_11970.
(8) Succinate <=> Fumarate. Quinone + Succinate <=> Hydroquinone + Fumarate (R02164, EC 1.3.5.1). Catalysed by succinate dehydrogenase flavoprotein subunit: HYN56_03310, HYN56_15400; succinate dehydrogenase iron-sulfur subunit: HYN56_03300, HYN56_15395; succinate dehydrogenase cytochrome b subunit: HYN56_03315.
(9) Fumarate <=> (S)-Malate. (S)-Malate <=> Fumarate + H2O (R01082, EC 4.2.1.2). Catalysed by fumarate hydratase, class I: HYN56_04405; fumarate hydratase, class II: fumC (HYN56_23490).
(10) (S)-Malate => Oxaloacetate. (S)-Malate + NAD+ <=> Oxaloacetate + NADH + H+ (R00342, EC 1.1.1.37). Catalysed by malate dehydrogenase: mdh (HYN56_12450). Alternatively: (S)-Malate + Quinone <=> Oxaloacetate + Hydroquinone (R00361, EC 1.1.5.4). Catalysed by malate dehydrogenase (quinone): HYN56_13805.

Reaction sequence 2
(1) Pyruvate + Thiamin diphosphate => 2-(alpha-Hydroxyethyl)thiamine diphosphate. Pyruvate + Thiamin diphosphate <=> 2-(alpha-Hydroxyethyl)thiamine diphosphate + CO2 (R00014, EC 1.2.4.1). Catalysed by pyruvate dehydrogenase E1 component subunit alpha: pdhA (HYN56_08050); pyruvate dehydrogenase E1 component subunit beta: HYN56_07650.
(2) 2-(alpha-Hydroxyethyl)thiamine diphosphate + Enzyme N6-(lipoyl)lysine <=> [Dihydrolipoyllysine-residue acetyltransferase] S-acetyldihydrolipoyllysine + Thiamin diphosphate (R03270, EC 1.2.4.1). Catalysed by pyruvate dehydrogenase E1 component subunit alpha: pdhA; pyruvate dehydrogenase E1 component subunit beta: HYN56_07650.
(3) [Dihydrolipoyllysine-residue acetyltransferase] S-acetyldihydrolipoyllysine <=> Acetyl-CoA + Enzyme N6-(dihydrolipoyl)lysine. Acetyl-CoA + Enzyme N6-(dihydrolipoyl)lysine <=> CoA + [Dihydrolipoyllysine-residue acetyltransferase] S-acetyldihydrolipoyllysine (R02569, EC 2.3.1.12). Catalysed by pyruvate dehydrogenase E2 component (dihydrolipoyllysine-residue acetyltransferase): HYN56_08045.
- Alternative to steps 1-3: Pyruvate => Acetyl-CoA. Pyruvate + CoA + NAD+ <=> Acetyl-CoA + CO2 + NADH + H+ (R00209, EC 1.2.1.104). Catalysed by pyruvate dehydrogenase E1 component subunit alpha: pdhA; pyruvate dehydrogenase E1 component subunit beta: HYN56_07650; dihydrolipoyl dehydrogenase: lpdA; pyruvate dehydrogenase E2 component (dihydrolipoyllysine-residue acetyltransferase): HYN56_08045.
(4) Enzyme N6-(dihydrolipoyl)lysine <=> Enzyme N6-(lipoyl)lysine. Reaction R07618 (lpdA), as in step 6 of reaction sequence 1.

Further reactions
- Oxaloacetate => Phosphoenolpyruvate. ATP + Oxaloacetate <=> ADP + Phosphoenolpyruvate + CO2 (R00341, EC 4.1.1.49). Catalysed by phosphoenolpyruvate carboxykinase (ATP): pckA (HYN56_07040).

This pathway is Citrate cycle (TCA cycle) - Flavobacterium crocinum.
KEGG pathway fcr00020
Class: Metabolism > Carbohydrate metabolism

Modules complete in this genome
- Citrate cycle, first carbon oxidation, oxaloacetate => 2-oxoglutarate (M00010)
- Citrate cycle, second carbon oxidation, 2-oxoglutarate => oxaloacetate (M00011)
- Gluconeogenesis, oxaloacetate => fructose-6P (M00003)
- Citrate cycle (TCA cycle, Krebs cycle) (M00009)
- Pyruvate oxidation, pyruvate => acetyl-CoA (M00307)
